Organism: Rattus norvegicus (translated from human by orthology)

Regulation collected from pathway and interaction resources:
1. Binding partners, no direction known: Gdi1 [HINT, SPIKE; PMID 20562859, 33961781, 35271311]; Gdi2 [HINT, IntAct, SPIKE; PMID 20562859, 33961781, 35271311]; Nsf [SPIKE; PMID 20562859]; Pkp1 [SPIKE; PMID 20562859]

Target: Rab24
Identifier: A0A096MKB0